Chlorophyll biosynthesis in Rhodovulum bhavnagarense

Class: Porphyrin-containing compound metabolism. Proteins placed by automatic annotation (unreviewed entries).

Member: magnesium-protoporphyrin IX monomethyl ester (oxidative) cyclase (EC 1.14.13.81). Genes: acsF (EV663_11430, A0A4R2RC31)
  Mg-protoporphyrin IX 13-monomethyl ester + 3 NADPH + 3 O2 + 2 H(+) = 3,8-divinyl protochlorophyllide a + 3 NADP(+) + 5 H2O [RHEA:33235]
Member: 3,8-divinyl protochlorophyllide a 8-vinyl-reductase (NADPH) (EC 1.3.1.75). Genes: EV663_10753 (A0A4R2RF20)
  protochlorophyllide a + NADP(+) = 3,8-divinyl protochlorophyllide a + NADPH + H(+) [RHEA:48884]
